Heme O biosynthesis in Thermoflexibacter ruber

Class: Porphyrin-containing compound metabolism. Proteins placed by automatic annotation (unreviewed entries).

Sub-pathway: heme O from protoheme
Step 1 of 1: heme o synthase (EC 2.5.1.141). Genes: ctaB (SAMN04488541_103348, A0A1I2IML8)
  heme b + (2E,6E)-farnesyl diphosphate + H2O = Fe(II)-heme o + diphosphate [RHEA:28070]
